Organism: Candidatus Azobacteroides pseudotrichonymphae genomovar. CFP2. Proteins placed by automatic annotation (unreviewed entries).

Member: pyridoxal 5'-phosphate synthase (glutamine hydrolyzing) (EC 4.3.3.6). Genes: pdxS (CFPG_303, B6YQU4)
  aldehydo-D-ribose 5-phosphate + D-glyceraldehyde 3-phosphate + L-glutamine = pyridoxal 5'-phosphate + L-glutamate + phosphate + 3 H2O + H(+) [RHEA:31507]

Pathway: pyridoxal 5'-phosphate biosynthesis (cofactor biosynthesis) in Candidatus Azobacteroides pseudotrichonymphae genomovar. CFP2.
